# Cytoskeleton organisation > microfilament network > actin polymerisation > villin actin-crosslinking factor

Organism: Triticum aestivum
Source: MapMan bin assignment (PLAZA 5.0)

Genes assigned to this bin (17):
- LOC123046533 (villin-4)
- LOC123054391 (villin-4)
- LOC123063635 (villin-3)
- LOC123072515 (villin-2)
- LOC123072793 (villin-3)
- LOC123080735 (villin-2)
- LOC123080954 (villin-3)
- LOC123086053 (villin-2)
- LOC123091945 (villin-2)
- LOC123097414 (villin-2)
- LOC123113018 (villin-1)
- LOC123154779 (villin-3)
- LOC123159786 (villin-3)
- LOC123165862 (villin-3)
- LOC123180541 (villin-1)
- LOC123190268 (villin-4)
- LOC123191485 (villin-1)

Identifier: 20.2.2.5
Parent bin: Cytoskeleton organisation > microfilament network > actin polymerisation
